Organism: Endozoicomonas elysicola. Proteins placed by automatic annotation (unreviewed entries).

Sub-pathway: dTMP from thymine
Step 1 of 2: thymidine phosphorylase (EC 2.4.2.4); pyrimidine-nucleoside phosphorylase (EC 2.4.2.2). Genes: deoA (GV64_01130, A0A081K5V1)
  thymidine + phosphate = 2-deoxy-alpha-D-ribose 1-phosphate + thymine [RHEA:16037]

Pathway: dTMP biosynthesis via salvage pathway (pyrimidine metabolism) in Endozoicomonas elysicola.
